Protein biosynthesis > organelle machinery > plastidial ribosome
Utricularia gibba, MapMan bin assignment (PLAZA 5.0)

Identifier: 17.7.2
Parent bin: Protein biosynthesis > organelle machinery
Child terms with annotated genes: Protein biosynthesis > organelle machinery > plastidial ribosome > large ribosomal subunit proteome (30); Protein biosynthesis > organelle machinery > plastidial ribosome > small ribosomal subunit proteome (23); Protein biosynthesis > organelle machinery > plastidial ribosome > plastidial ribosome-associated proteins (7)

Protein biosynthesis > organelle machinery > plastidial ribosome > large ribosomal subunit proteome (30):
unitig_744.g24164, unitig_22.g5836, unitig_62.g23382, unitig_46.g17937, unitig_748.g7194, unitig_32.g10851, unitig_0.g444, unitig_0.g1924, unitig_61.g26435, unitig_744.g24122, unitig_21.g20946, unitig_744.g24032, unitig_46.g18586, unitig_61.g26459, unitig_52.g17666, unitig_0.g1362, unitig_0.g2378, unitig_21.g20673, unitig_26.g9516, unitig_0.g1394, unitig_746.g26615, unitig_22.g5344, unitig_21.g20623, unitig_91.g26512, unitig_91.g26513,
unitig_748.g7678, unitig_62.g23149, unitig_26.g10227, unitig_22.g6753, unitig_747.g21825

Protein biosynthesis > organelle machinery > plastidial ribosome > small ribosomal subunit proteome (23):
unitig_21.g20820, unitig_0.g964, unitig_8.g3100, unitig_87.g27921, unitig_578.g16699, unitig_22.g6348, unitig_37.g12253, unitig_52.g17266, unitig_91.g26517, unitig_46.g17929, unitig_52.g17653, unitig_62.g23297, unitig_46.g18557, unitig_62.g23930, unitig_91.g26529, unitig_749.g13531, unitig_62.g23053, unitig_91.g26488, unitig_87.g27937, unitig_91.g26495, unitig_91.g26511, unitig_22.g6874, unitig_748.g8421

Protein biosynthesis > organelle machinery > plastidial ribosome > plastidial ribosome-associated proteins (7):
- unitig_21.g20293
- unitig_21.g20501
- unitig_22.g5469
- unitig_60.g25431
- unitig_61.g26325
- unitig_748.g7278
- unitig_88.g27631
